Organism: Chlorocebus sabaeus
Source: Rat Genome Database Pathway Ontology annotations
Evidence codes: ISO sequence orthology

Genes annotated directly (12):
- AGT (angiotensinogen): ISO PMID:16286564
- AGTR2: ISO PMID:10977869
- CNKSR1 (connector enhancer of kinase suppressor of Ras 1): ISO PMID:20889352
- DUSP1 (dual specificity phosphatase 1): ISO PMID:18804122
- ERBB3 (erb-b2 receptor tyrosine kinase 3): ISO PMID:20889352
- GNAI2 (G protein subunit alpha i2): ISO PMID:22949090
- GNAI3 (G protein subunit alpha i3): ISO PMID:22949090
- MTUS1 (microtubule associated scaffold protein 1): ISO PMID:20889352
- PTPN6 (protein tyrosine phosphatase non-receptor type 6): ISO PMID:18804122
- SLC9A6 (solute carrier family 9 member A6): ISO PMID:20889352
- TIMP3 (TIMP metallopeptidase inhibitor 3): ISO PMID:20889352
- ZBTB16 (zinc finger and BTB domain containing 16): ISO PMID:20889352

Pathway: angiotensin II signaling pathway via AT2 receptor
Angiotensin II signaling through the angiotensin type 2 receptor (AT2) is less well understood and rather controversial. It appears to counteract AT1 receptor function and promote apoptosis. Alternatively, it may complement the effects of AT1 receptor with deleterious consequences in cardiac pathologies. AT2 receptor appears to function in a G-protein dependent as well as independent manner.
Identifier: PW:0000528
Parent terms: is a angiotensin II signaling pathway
